Ammonia assimilation cycle

Organism: Setaria italica
Source: Plant Reactome R-SIT-1119443; GO: ammonia assimilation cycle (GO:0019676)

Inferred computationally, by protein orthology, from the curated rice pathway; names of forms and residue numbers follow that pathway's proteins.

Parent pathway: Inorganic nutrients metabolism

Steps, following the curated links (steps without a link are placed after those that make their inputs):

Reaction 1: Formation of L-Gln from L-Glu in plastid
Inputs: ATP + L-Glu + NH3
Outputs: ADP + L-Gln + Pi
Compartment: plastid stroma
Catalysed by: LOC101764285, glutamine synthetase activity (EC 6.3.1.2)
Where:
  L-Glu = L-glutamate(1-)
  L-Gln = L-glutamine zwitterion
Next: step 2, step 3

Reaction 2: Conversion of L-Gln to L-Glu catalyzed by NADH-GOGAT
Inputs: NADH + H+ + 2OG + L-Gln
Outputs: NAD+ + L-Glu
Compartment: plastid stroma
Catalysed by: LOC101785947 [chloroplast stroma], glutamate synthase (NADH) activity (EC 1.4.1.14)
Where:
  2OG = 2-oxoglutarate(2-)

Reaction 3: Conversion of L-Gln to L-Glu catalyzed by Fd-GOGAT
Inputs: 2OG + a reduced ferredoxin + L-Gln
Outputs: an oxidized ferredoxin + L-Glu
Compartment: plastid stroma
Catalysed by: LOC101766581 [chloroplast stroma], glutamate synthase (ferredoxin) activity (EC 1.4.7.1)

Reaction 4: Formation of L-Gln from L-Glu in cytosol
Inputs: NH3 + ATP + L-Glu
Outputs: ADP + L-Gln + Pi
Compartment: cytosol
Catalysed by: glutamate-ammonia ligase, glutamine synthetase activity (EC 6.3.1.2)
Where:
  glutamate-ammonia ligase = any of LOC101757176, LOC101754854, LOC101772334
Leads on, in another pathway, to: L-glutamine+2-oxaloglutarate+ 2 reduced ferredoxins->2 L-glutamate+2 oxidized ferredoxins (in Glutamate biosynthesis V); glutamate synthesis (NADH dependent) plastidic (in Glutamate biosynthesis IV)

Participating genes (6): LOC101754854, LOC101757176, LOC101764285, LOC101766581, LOC101772334, LOC101785947